Prephenate biosynthesis in Marchantia polymorpha subsp. ruderalis

Class: Metabolic intermediate biosynthesis. Proteins placed by automatic annotation (unreviewed entries).

Sub-pathway: prephenate from chorismate
Step 1 of 1: chorismate mutase (EC 5.4.99.5). Genes: AXG93_2490s1160 (A0A176W841)
  chorismate = prephenate [RHEA:13897]
